MapMan bin: Multi-process regulation > SnRK1-kinase regulatory system > SnRK1-interacting factor (FLZ)
Species: Oryza sativa ssp. indica
Database: MapMan bin assignment (PLAZA 5.0)
Identifier: 27.3.3
Parent bin: Multi-process regulation > SnRK1-kinase regulatory system

Genes assigned to this bin (26):
- OsR498G0100271800.01
- OsR498G0101904300.01
- OsR498G0203069700.01
- OsR498G0204219600.01
- OsR498G0204555400.01
- OsR498G0204555800.01
- OsR498G0204556400.01
- OsR498G0204557600.01
- OsR498G0204786700.01
- OsR498G0305340600.01
- OsR498G0306142300.01
- OsR498G0409170200.01
- OsR498G0409171800.01
- OsR498G0409172200.01
- OsR498G0409173800.01
- OsR498G0409174400.01
- OsR498G0509867200.01
- OsR498G0611547100.01
- OsR498G0611885200.01
- OsR498G0613302100.01
- OsR498G0714753400.01
- OsR498G0816059800.01
- OsR498G0816218100.01
- OsR498G0917519700.01
- OsR498G1018748200.01
- OsR498G1120681700.01
